EMBL GEMs Paraburkholderia megapolitana LMG 23650: Glycolysis / Gluconeogenesis
Organism: Paraburkholderia megapolitana LMG 23650
22 reactions and 37 genes.
The model file names no subsystems; reactions are grouped by the subsystem or pathway that their identifiers have in BiGG, VMH, KEGG or MetaCyc, so a group may be only a fragment of its pathway.

- Ethanol + Nicotinamide adenine dinucleotide phosphate <=> Acetaldehyde + H+ + Nicotinamide adenine dinucleotide phosphate - reduced in the cytosol. Alcohol dehydrogenase (ethanol, NADP) (EC 1.1.1.1, 1.1.1.184, 1.1.1.2), encoded by WP_091015234.1 or WP_091017995.1 or WP_091019017.1.
- D-Glycerate 2-phosphate <=> H2O + Phosphoenolpyruvate in the cytosol. Enolase (EC 4.2.1.11), encoded by WP_091014191.1.
- ADP + H+ + Phosphoenolpyruvate => ATP + Pyruvate in the cytosol. Pyruvate kinase (EC 2.7.1.40), encoded by WP_091011135.1 or WP_091011578.1.
- Coenzyme A + Nicotinamide adenine dinucleotide + Pyruvate => Acetyl-CoA + CO2 + Nicotinamide adenine dinucleotide - reduced in the cytosol. Pyruvate dehydrogenase (EC 2.3.1.12), encoded by (WP_091010350.1 and WP_091014290.1 and WP_091014293.1) or (WP_091014290.1 and WP_091014293.1 and WP_091014297.1) or (WP_091014293.1 and WP_091014297.1 and WP_091014430.1) or (WP_091014293.1 and WP_091014297.1 and WP_091016108.1).
- ATP + H2O + Pyruvate => AMP + 2 H+ + Phosphoenolpyruvate + Phosphate in the cytosol. Phosphoenolpyruvate synthase (EC 2.7.9.2), encoded by WP_091013802.1.
- D-Fructose 1,6-bisphosphate <=> Dihydroxyacetone phosphate + Glyceraldehyde 3-phosphate in the cytosol. Fructose-bisphosphate aldolase (EC 4.1.2.13), encoded by WP_091007178.1 or WP_091011136.1.
- Dihydroxyacetone phosphate <=> Glyceraldehyde 3-phosphate in the cytosol. Triose-phosphate isomerase (EC 5.3.1.1), encoded by WP_091018316.1.
- Glyceraldehyde 3-phosphate + Nicotinamide adenine dinucleotide + Phosphate <=> 3-Phospho-D-glyceroyl phosphate + H+ + Nicotinamide adenine dinucleotide - reduced in the cytosol. Glyceraldehyde-3-phosphate dehydrogenase (EC 1.2.1.59), encoded by WP_091009847.1.
- 3-Phospho-D-glycerate + ATP <=> 3-Phospho-D-glyceroyl phosphate + ADP in the cytosol. Phosphoglycerate kinase (EC 2.7.2.3), encoded by WP_091011134.1.
- D-Fructose 1,6-bisphosphate + H2O => D-Fructose 6-phosphate + Phosphate in the cytosol. Fructose-bisphosphatase (EC 3.1.3.11), encoded by WP_091008065.1 or WP_091011447.1.
- Beta D glucose 6 phosphate <=> D-Fructose 6-phosphate in the cytosol. Glucose 6 phosphate isomerase (EC 5.3.1.9), encoded by WP_091016629.1.
- D-Glucose 6-phosphate <=> D-Fructose 6-phosphate in the cytosol. Glucose-6-phosphate isomerase (EC 5.3.1.9), encoded by WP_091016629.1.
- Nicotinamide adenine dinucleotide + Dihydrolipolprotein => H+ + Nicotinamide adenine dinucleotide - reduced + Lipoylprotein in the cytosol. Glycine-cleavage complex (EC 1.8.1.4), encoded by WP_091014430.1.
- ATP + D-Glucose => ADP + D-Glucose 6-phosphate + H+ in the cytosol. Hexokinase (D-glucose:ATP) (EC 2.7.1.2), encoded by WP_091007443.1 or WP_091010382.1 or WP_091011381.1 or WP_091015727.1 or WP_091015731.1.
- GTP + Oxaloacetate => CO2 + GDP + Phosphoenolpyruvate in the cytosol. PEPCK re (EC 4.1.1.32), encoded by WP_091019356.1.
- D-Glycerate 2-phosphate <=> 3-Phospho-D-glycerate in the cytosol. Phosphoglycerate mutase (EC 5.4.2.12), encoded by WP_091009496.1 or WP_091011291.1.
- Glycogen => Branching glycogen in the cytosol. 1,4-alpha-glucan branching enzyme (glycogen -> bglycogen) (EC 2.4.1.18), encoded by WP_091012589.1.
- Branching glycogen + Phosphate => D-Glucose 1-phosphate in the cytosol. Glycogen phosphorylase (EC 2.4.1.1), encoded by WP_091007860.1.
- ATP + D-Glucose 1-phosphate + H+ => ADPglucose + Diphosphate in the cytosol. Glucose-1-phosphate adenylyltransferase (EC 2.7.7.27), encoded by WP_091018945.1 or WP_091020070.1.
- ADPglucose => ADP + Glycogen + H+ in the cytosol. Glycogen synthase (ADPGlc) (EC 2.4.1.21), encoded by WP_091016152.1 or WP_091018947.1.
- Glycogen + Phosphate => D-Glucose 1-phosphate in the cytosol. Glycogen phosphorylase, encoded by WP_091007860.1 or WP_091012186.1.
- Branching glycogen => Glycogen in the cytosol. Glycogen debranching enzyme (bglycogen -> glycogen) (EC 2.4.1.18), encoded by WP_091012587.1.

Genes: WP_091015234.1, WP_091017995.1, WP_091019017.1, WP_091014191.1, WP_091007178.1, WP_091011136.1, WP_091008065.1, WP_091011447.1, WP_091016629.1, WP_091009847.1, WP_091014430.1, WP_091012589.1, WP_091007860.1, WP_091012186.1, WP_091016152.1, WP_091018947.1, WP_091012587.1, WP_091018945.1, WP_091020070.1, WP_091007443.1, WP_091010382.1, WP_091011381.1, WP_091015727.1, WP_091015731.1, WP_091010350.1, WP_091014290.1, WP_091014293.1, WP_091014297.1, WP_091016108.1, WP_091019356.1, WP_091011134.1, WP_091009496.1, WP_091011291.1, WP_091013802.1, WP_091011135.1, WP_091011578.1, WP_091018316.1